MapMan bin: Nutrient uptake > nitrogen assimilation > nitrate uptake system > nitrate transporter (NRT2)
Species: Brachypodium distachyon
Database: MapMan bin assignment (PLAZA 5.0)
Identifier: 25.1.2.5
Parent bin: Nutrient uptake > nitrogen assimilation > nitrate uptake system

Genes assigned to this bin (7):
- Bradi2g26210
- LOC100822017 (probable high-affinity nitrate transporter 2.4)
- LOC100826356 (high-affinity nitrate transporter 2.1)
- LOC100833586 (high-affinity nitrate transporter 2.1)
- LOC100835409 (high-affinity nitrate transporter 2.3)
- LOC100841859 (high-affinity nitrate transporter 2.1)
- LOC100844383 (high-affinity nitrate transporter 2.1)
